Organism: Gracilinema caldarium DSM 7334. Proteins placed by automatic annotation (unreviewed entries).

Sub-pathway: spermidine from putrescine
Step 1 of 1: spermidine synthase (EC 2.5.1.16). Genes: speE (Spica_0253, F8EYI8)
  S-adenosyl 3-(methylsulfanyl)propylamine + putrescine = S-methyl-5'-thioadenosine + spermidine + H(+) [RHEA:12721]

Pathway: spermidine biosynthesis (amine and polyamine biosynthesis) in Gracilinema caldarium DSM 7334.
